A KEGG organism pathway
Organism: Prionailurus bengalensis (leopard cat) (Eukaryotes > Animals > Mammals > Carnivora)
Derived from the reference map by orthology, which does not show that the pathway is active here.

Interactions and regulation (reference wiring, genes placed by orthology):
* 3',5'-Cyclic AMP activates RAPGEF2 and PRKACB/PRKACA.
* RAPGEF2 activates HRAS group (HRAS, KRAS, NRAS, RRAS, RRAS2, MRAS).
* HRAS group activates BRAF, RAF1 and ARAF.
* HRAS group is linked to MAP3K1 (relation type not given).
* ARAF activates MAP2K1 and MAP2K2 by phosphorylation.
* MAP2K2 phosphorylates MAPK1/MAPK3.
* MAPK1/MAPK3 binds LAMTOR3/122467306 [LAMTOR3]/122473842 [LAMTOR3].
* MAPK1/MAPK3 phosphorylates MAPT, STMN1, PLA2G4F group (PLA2G4F, PLA2G4D, PLA2G4E, PLA2G4A, 122468734 [PLA2G4]), MKNK1/MKNK2, RPS6KA1 group (RPS6KA1, RPS6KA2, RPS6KA3, RPS6KA6), ELK1, ELK4 and the complex of MYC + MAX.
* LAMTOR3/122467306 [LAMTOR3]/122473842 [LAMTOR3] binds MAP2K1 and MAP2K2.
* MAP2K1 phosphorylates MAPK1/MAPK3.
* RPS6KA1 group phosphorylates ATF4.
* MKNK1/MKNK2 phosphorylates ATF4.
* RAF1 phosphorylates MAP2K1 and MAP2K2.
* BRAF phosphorylates MAP2K1 and MAP2K2.
* MAP3K1 phosphorylates CHUK/IKBKB/IKBKG, MAP2K4, MAP2K1 and MAP2K2.
* CHUK/IKBKB/IKBKG acts indirectly on NFKB1 group (NFKB1, NFKB2, RELA, RELB).
* MAP2K4 binds MAPK8IP3, CRK/CRKL, FLNA and ARRB1/ARRB2.
* MAP2K4 phosphorylates MAPK9/MAPK10/MAPK8.
* MAPK8IP3 binds MAP3K1.
* MAPK9/MAPK10/MAPK8 binds MAPK8IP3 and CRK/CRKL.
* MAPK9/MAPK10/MAPK8 phosphorylates JUN/FOS, JUND, ELK1 and TP53.
* MAPK9/MAPK10/MAPK8 inhibits NFATC1 and NFATC3 by phosphorylation.
* PRKACB/PRKACA phosphorylates RAP1A/RAP1B.
* RAP1A/RAP1B activates BRAF.
* Diacylglycerol activates PRKCA/PRKCB/PRKCG and PRKACB/PRKACA.
* PRKCA/PRKCB/PRKCG phosphorylates HRAS group and RAF1.
* CACNA1A group (CACNA1A, CACNA1B, CACNA1C, CACNA1D, CACNA1E, CACNA1F, CACNA1G, CACNA1H, CACNA1I, CACNA1S, CACNA2D1, CACNA2D2, CACNA2D3, CACNA2D4, CACNB1, CACNB2, CACNB3, CACNB4, CACNG1, CACNG2, CACNG3, CACNG4, CACNG5, CACNG6, CACNG7, CACNG8) is linked to RASGRF1/RASGRF2 and RASGRP1 group (RASGRP1, RASGRP2, RASGRP3, RASGRP4) via Calcium cation.
* RASGRP1 group activates HRAS group.
* RASGRF1/RASGRF2 activates HRAS group.
* EGF group (EGF, TGFA, EREG, AREG, FGF1, FGF2, FGF9, FGF4, FGF3, FGF18, FGF10, FGF20, FGF17, FGF22, FGF5, FGF7, FGF16, FGF8, FGF6, FGF19, FGF21, FGF23, NGF, BDNF, NTF3, NTF4, INS, IGF1, IGF2, PDGFA, PDGFB, PDGFD, PDGFC, CSF1, KITLG, FLT3LG, VEGFA, VEGFB, PGF, VEGFC, VEGFD, HGF, ANGPT1, ANGPT2, ANGPT4, EFNA5, EFNA2, EFNA1, EFNA3, EFNA4, GDNF, NRTN, ARTN, PSPN) activates EGFR group (EGFR, ERBB2, ERBB3, ERBB4, FGFR1, FGFR2, FGFR3, FGFR4, NGFR, NTRK1, NTRK2, INSR, IGF1R, PDGFRA, PDGFRB, CSF1R, KIT, FLT3, FLT1, FLT4, KDR, MET, TEK, EPHA2, RET).
* GNA12/GNG12/GNG14 activates RASA2.
* RASA2 inhibits HRAS group.
* SOS2/SOS1 binds GRB2.
* SOS2/SOS1 activates HRAS group.
* GRB2 binds EGFR group.
* NF1 inhibits HRAS group.
* RASA1 inhibits HRAS group.
* PTPRR group (PTPRR, PTPN5, PTPN7, DUSP3) inhibits MAPK1/MAPK3 by dephosphorylation.
* DUSP1 group (DUSP1, DUSP8, DUSP4, DUSP7, DUSP5, DUSP16, DUSP2, DUSP6, DUSP9, DUSP10) inhibits MAPK1/MAPK3 by dephosphorylation.
* HSPA8 group (HSPA8, 122478300 [HSPA1_6_8], 122478299 [HSPA1_6_8], 122476339 [HSPA1_6_8]) inhibits MAPK9/MAPK10/MAPK8.
* PPP3CC group (PPP3CC, PPP3CA, PPP3CB, PPP3R2, PPP3R1) dephosphorylates NFATC1 and NFATC3.
* The complex of SRF + ELK4 + ELK1 induces expression of FOS.
* SRF binds ELK1 and ELK4.
* RAC1 group (RAC1, CDC42, RAC2, RAC3, 122474541 [RAC1], 122480120 [CDC42]) activates MAP3K1 and PAK1/PAK2.
* PAK1/PAK2 phosphorylates MAP3K2/MAP3K3.
* MAP4K4 phosphorylates MAP3K1.
* MAP4K3 phosphorylates MAP3K1.
* MAP3K9/MAP3K10/MAP3K21 phosphorylates MAP2K7.
* MAP2K7 binds MAPK8IP3.
* MAP2K7 phosphorylates MAPK9/MAPK10/MAPK8.
* MAP3K8 phosphorylates MAP3K14, CHUK/IKBKB/IKBKG, MAP2K1 and MAP2K2.
* MAP3K14 acts indirectly on NFKB1 group.
* MAP3K14 phosphorylates CHUK/IKBKB/IKBKG.
* PPM1A inhibits MAP2K3, MAP2K6, MAP2K7 and MAP2K4 by dephosphorylation.
* MAP2K6 phosphorylates MAPK14 group (MAPK14, MAPK13, MAPK12, MAPK11).
* MAPK14 group phosphorylates ATF2, ELK1, TP53, ELK4, DDIT3, MAX, MEF2C, MAPKAPK5, MAPKAPK2/MAPKAPK3, RPS6KA5/RPS6KA4 and CDC25B.
* RPS6KA5/RPS6KA4 phosphorylates ATF4.
* MAPKAPK2/MAPKAPK3 phosphorylates HSPB1 and ATF4.
* MAPKAPK5 phosphorylates HSPB1.
* MAP2K3 phosphorylates MAPK14 group.
* MAPK8IP1/MAPK8IP2 binds MAPK9/MAPK10/MAPK8, MAP2K7, MAP3K11 and MAP4K1.
* MAP4K1 phosphorylates MAP3K11.
* MAP3K11 binds MAPK8IP3.
* MAP3K11 phosphorylates MAP2K7.
* DUSP8 group (DUSP8, DUSP4, DUSP7, DUSP5, DUSP16, DUSP2, DUSP9, DUSP10) inhibits MAPK9/MAPK10/MAPK8 and MAPK14 group by dephosphorylation.
* MECOM inhibits MAPK9/MAPK10/MAPK8.
* TNF activates TNFRSF1A.
* TNFRSF1A is linked to TRADD (relation type not given).
* TRADD activates TRAF2.
* TRADD indirectly activates CASP3.
* CASP3 activates STK4/STK3, PAK1/PAK2 and MAP3K1.
* TRAF2 activates MAP4K2, MAP3K5, MAP3K1 and TAB1.
* TAB1 activates MAP3K7.
* MAP3K7 phosphorylates MAP3K14, CHUK/IKBKB/IKBKG, MAP2K3, MAP2K6 and NLK.
* MAP3K5 phosphorylates MAP2K3 and MAP2K6.
* IL1A/IL1B activates IL1R1/IL1RAP.
* IL1R1/IL1RAP activates MYD88.
* MYD88 activates IRAK1/IRAK4.
* IRAK1/IRAK4 indirectly activates TRAF6.
* TRAF6 binds TAB1.
* FASLG activates FAS.
* FAS activates DAXX.
* DAXX activates MAP3K5.
* TGFB1/TGFB2/TGFB3 activates TGFBR2/TGFBR1.
* TGFBR2/TGFBR1 activates DAXX.
* Lipopolysaccharide activates CD14.
* CD14 acts indirectly on TAB1.
* MAP3K12/MAP3K13 phosphorylates MAP2K7.
* MAP3K20 phosphorylates MAP2K7.
* MAP3K6 phosphorylates MAP2K3 and MAP2K6.
* AKT1/AKT2/AKT3 inhibits MAP3K5 and MAP2K4 by phosphorylation.
* PTPRR group inhibits MAPK9/MAPK10/MAPK8 and MAPK14 group by dephosphorylation.
* GADD45A/GADD45B/GADD45G activates MAP3K4.
* MAP3K4 activates MAP2K3 and MAP2K6 by phosphorylation.
* TAB2 binds TRAF6.
* TAB2 activates MAP3K7.
* ECSIT binds TRAF6.
* TAOK1/TAOK3/TAOK2 activates MAP2K3 and MAP2K6 by phosphorylation.
* PPM1B inhibits MAP3K7 by dephosphorylation.
* PPP5C inhibits MAP3K5 by dephosphorylation.
* MAP2K5 phosphorylates MAPK7.
* MAPK7 phosphorylates NR4A1.

Genes:
* CACNA1A (122486958): voltage-dependent P/Q-type calcium channel subunit alpha-1A isoform X1 [K04344]
* CACNA1B (122475057): voltage-dependent N-type calcium channel subunit alpha-1B isoform X1 [K04849]
* CACNA1C (122473119): voltage-dependent L-type calcium channel subunit alpha-1C isoform X1 [K04850]
* CACNA1D (122487331): voltage-dependent L-type calcium channel subunit alpha-1D isoform X1 [K04851]
* CACNA1E (122476158): voltage-dependent R-type calcium channel subunit alpha-1E isoform X1 [K04852]
* CACNA1F (122477612): voltage-dependent L-type calcium channel subunit alpha-1F isoform X1 [K04853]
* CACNA1G (122485369): voltage-dependent T-type calcium channel subunit alpha-1G isoform X1 [K04854]
* CACNA1H (122471886): voltage-dependent T-type calcium channel subunit alpha-1H isoform X1 [K04855]
* CACNA1I (122472785): voltage-dependent T-type calcium channel subunit alpha-1I [K04856]
* CACNA1S (122476562): voltage-dependent L-type calcium channel subunit alpha-1S isoform X1 [K04857]
* CACNA2D1 (122487824): voltage-dependent calcium channel subunit alpha-2/delta-1 isoform X1 [K04858]
* CACNA2D2 (122487259): voltage-dependent calcium channel subunit alpha-2/delta-2 isoform X1 [K04859]
* CACNA2D3 (122487338): voltage-dependent calcium channel subunit alpha-2/delta-3 isoform X1 [K04860]
* CACNA2D4 (122473885): voltage-dependent calcium channel subunit alpha-2/delta-4 isoform X1 [K04861]
* CACNB1 (122485467): voltage-dependent L-type calcium channel subunit beta-1 isoform X1 [K04862]
* CACNB2 (122473743): voltage-dependent L-type calcium channel subunit beta-2 isoform X1 [K04863]
* CACNB3 (122472339): voltage-dependent L-type calcium channel subunit beta-3 isoform X1 [K04864]
* CACNB4 (122481337): voltage-dependent L-type calcium channel subunit beta-4 isoform X1 [K04865]
* CACNG1 (122485798): voltage-dependent calcium channel gamma-1 subunit [K04866]
* CACNG2 (122473309): voltage-dependent calcium channel gamma-2 subunit [K04867]
* CACNG3 (122471544): voltage-dependent calcium channel gamma-3 subunit [K04868]
* CACNG4 (122485799): voltage-dependent calcium channel gamma-4 subunit [K04869]
* CACNG5 (122485800): voltage-dependent calcium channel gamma-5 subunit [K04870]
* CACNG6 (122494747): voltage-dependent calcium channel gamma-6 subunit [K04871]
* CACNG7 (122494749): voltage-dependent calcium channel gamma-7 subunit isoform X1 [K04872]
* CACNG8 (122494746): voltage-dependent calcium channel gamma-8 subunit [K04873]
* PRKACB (122480698): cAMP-dependent protein kinase catalytic subunit beta isoform X1 [K04345; EC 2.7.11.11]
* PRKACA (122486980): cAMP-dependent protein kinase catalytic subunit alpha isoform X1 [K04345; EC 2.7.11.11]
* PRKCA (122485801): protein kinase C alpha type isoform X1 [K02677; EC 2.7.11.13]
* PRKCB (122471545): protein kinase C beta type isoform X1 [K19662; EC 2.7.11.13]
* PRKCG (122494748): protein kinase C gamma type [K19663; EC 2.7.11.13]
* GNA12 (122471226): guanine nucleotide-binding protein subunit alpha-12 isoform X1 [K04346]
* GNG12 (122480621): guanine nucleotide-binding protein G(I)/G(S)/G(O) subunit gamma-12 [K04347]
* GNG14 (122486926): putative guanine nucleotide-binding protein G(I)/G(S)/G(O) subunit gamma-14 [K04347]
* PPP3CC (122472418): serine/threonine-protein phosphatase 2B catalytic subunit gamma isoform isoform X1 [K04348; EC 3.1.3.16]
* PPP3CA (122478050): serine/threonine-protein phosphatase 2B catalytic subunit alpha isoform isoform X1 [K04348; EC 3.1.3.16]
* PPP3CB (122493457): serine/threonine-protein phosphatase 2B catalytic subunit beta isoform isoform X1 [K04348; EC 3.1.3.16]
* PPP3R2 (122475009): calcineurin subunit B type 2 [K06268]
* PPP3R1 (122496932): calcineurin subunit B type 1 isoform X1 [K06268]
* RASGRF1 (122468170): ras-specific guanine nucleotide-releasing factor 1 isoform X1 [K04349]
* RASGRF2 (122490417): ras-specific guanine nucleotide-releasing factor 2 isoform X1 [K12326]
* RASGRP1 (122468800): RAS guanyl-releasing protein 1 [K04350]
* RASGRP2 (122483972): RAS guanyl-releasing protein 2 isoform X1 [K12361]
* RASGRP3 (122466911): ras guanyl-releasing protein 3 isoform X1 [K12362]
* RASGRP4 (122494101): LOW QUALITY PROTEIN: RAS guanyl-releasing protein 4 [K12363]
* RAPGEF2 (122474939): rap guanine nucleotide exchange factor 2 isoform X1 [K08018]
* NF1 (122485189): neurofibromin isoform X1 [K08052]
* RASA1 (122490769): LOW QUALITY PROTEIN: ras GTPase-activating protein 1 [K04352]
* RASA2 (122491919): LOW QUALITY PROTEIN: ras GTPase-activating protein 2 [K08053]
* RAP1A (122480933): ras-related protein Rap-1A isoform X1 [K04353]
* RAP1B (122474003): ras-related protein Rap-1b [K07836]
* EGF (122477450): LOW QUALITY PROTEIN: pro-epidermal growth factor [K04357]
* TGFA (122496971): protransforming growth factor alpha isoform X1 [K08774]
* EREG (122478793): proepiregulin [K09784]
* AREG (122478792): amphiregulin [K09782]
* FGF1 (122488446): fibroblast growth factor 1 isoform X1 [K18496]
* FGF2 (122469044): LOW QUALITY PROTEIN: fibroblast growth factor 2 [K18497]
* FGF9 (122480538): fibroblast growth factor 9 [K04358]
* FGF4 (122484103): fibroblast growth factor 4 [K04358]
* FGF3 (122484388): fibroblast growth factor 3 [K04358]
* FGF18 (122492387): fibroblast growth factor 18 [K04358]
* FGF10 (122494030): fibroblast growth factor 10 [K04358]
* FGF20 (122467573): fibroblast growth factor 20 [K04358]
* FGF17 (122472591): fibroblast growth factor 17 isoform X1 [K04358]
* FGF22 (122486611): fibroblast growth factor 22 [K04358]
* FGF5 (122478739): fibroblast growth factor 5 isoform X1 [K04358]
* FGF7 (122468669): fibroblast growth factor 7 isoform X1 [K04358]
* FGF16 (122477434): fibroblast growth factor 16 [K04358]
* FGF8 (122492630): fibroblast growth factor 8 [K04358]
* FGF6 (122472551): fibroblast growth factor 6 [K04358]
* FGF19 (122484387): fibroblast growth factor 19 [K22603]
* FGF21 (122494859): fibroblast growth factor 21 [K22429]
* FGF23 (122472692): fibroblast growth factor 23 [K22428]
* NGF (122480987): beta-nerve growth factor [K02582]
* BDNF (122483648): LOW QUALITY PROTEIN: brain-derived neurotrophic factor [K04355]
* NTF3 (122472160): neurotrophin-3 [K04356]
* NTF4 (122494840): neurotrophin-4 [K12457]
* INS (122484127): insulin [K04526]
* IGF1 (122472604): insulin-like growth factor I isoform X1 [K05459]
* IGF2 (122484126): insulin-like growth factor II isoform X1 [K13769]
* PDGFA (122471191): platelet-derived growth factor subunit A isoform X1 [K04359]
* PDGFB (122472773): platelet-derived growth factor subunit B isoform X1 [K17386]
* PDGFD (122482899): platelet-derived growth factor D isoform X1 [K05450]
* PDGFC (122475093): platelet-derived growth factor C isoform X1 [K05450]
* CSF1 (122480903): macrophage colony-stimulating factor 1 isoform X1 [K05453]
* KITLG (122472441): kit ligand isoform X1 [K05461]
* FLT3LG (122494815): fms-related tyrosine kinase 3 ligand isoform X1 [K05454]
* VEGFA (122489562): vascular endothelial growth factor A isoform X1 [K05448]
* VEGFB (122483956): vascular endothelial growth factor B isoform X1 [K16858]
* PGF (122469337): placenta growth factor isoform X1 [K16859]
* VEGFC (122470391): vascular endothelial growth factor C [K05449]
* VEGFD (122477565): vascular endothelial growth factor D [K05449]
* HGF (122487823): hepatocyte growth factor isoform X1 [K05460]
* ANGPT1 (122495712): angiopoietin-1 isoform X1 [K05465]
* ANGPT2 (122470174): angiopoietin-2 isoform X1 [K05466]
* ANGPT4 (122496446): angiopoietin-4 [K05467]
* EFNA5 (122491824): ephrin-A5 isoform X1 [K05462]
* EFNA2 (122488595): ephrin-A2 [K05462]
* EFNA1 (122476371): ephrin-A1 [K05462]
* EFNA3 (122475951): ephrin-A3 [K05462]
* EFNA4 (122476409): ephrin-A4 isoform X1 [K05462]
* GDNF (122494477): glial cell line-derived neurotrophic factor [K05452]
* NRTN (122486767): neurturin [K25414]
* ARTN (122479389): artemin [K25415]
* PSPN (122486534): persephin [K25416]
* EGFR (122487677): LOW QUALITY PROTEIN: epidermal growth factor receptor [K04361; EC 2.7.10.1]
* ERBB2 (122485481): receptor tyrosine-protein kinase erbB-2 isoform X1 [K05083; EC 2.7.10.1]
* ERBB3 (122473747): receptor tyrosine-protein kinase erbB-3 [K05084; EC 2.7.10.1]
* ERBB4 (122481727): receptor tyrosine-protein kinase erbB-4 isoform X1 [K05085; EC 2.7.10.1]
* FGFR1 (122473425): fibroblast growth factor receptor 1 isoform X1 [K04362; EC 2.7.10.1]
* FGFR2 (122493321): fibroblast growth factor receptor 2 isoform X1 [K05093; EC 2.7.10.1]
* FGFR3 (122479132): fibroblast growth factor receptor 3 isoform X1 [K05094; EC 2.7.10.1]
* FGFR4 (122491274): fibroblast growth factor receptor 4 isoform X1 [K05095; EC 2.7.10.1]
* NGFR (122485394): tumor necrosis factor receptor superfamily member 16 [K02583]
* NTRK1 (122475682): high affinity nerve growth factor receptor [K03176; EC 2.7.10.1]
* NTRK2 (122474678): BDNF/NT-3 growth factors receptor isoform X1 [K04360; EC 2.7.10.1]
* INSR (122488640): LOW QUALITY PROTEIN: insulin receptor [K04527; EC 2.7.10.1]
* IGF1R (122468290): insulin-like growth factor 1 receptor [K05087; EC 2.7.10.1]
* PDGFRA (122478872): platelet-derived growth factor receptor alpha [K04363; EC 2.7.10.1]
* PDGFRB (122493456): platelet-derived growth factor receptor beta isoform X1 [K05089; EC 2.7.10.1]
* CSF1R (122493494): macrophage colony-stimulating factor 1 receptor [K05090; EC 2.7.10.1]
* KIT (122478870): mast/stem cell growth factor receptor Kit isoform X1 [K05091; EC 2.7.10.1]
* FLT3 (122480968): receptor-type tyrosine-protein kinase FLT3 [K05092; EC 2.7.10.1]
* FLT1 (122481013): vascular endothelial growth factor receptor 1 [K05096; EC 2.7.10.1]
* FLT4 (122485844): vascular endothelial growth factor receptor 3 isoform X1 [K05097; EC 2.7.10.1]
* KDR (122478869): vascular endothelial growth factor receptor 2 [K05098; EC 2.7.10.1]
* MET (122488133): hepatocyte growth factor receptor [K05099; EC 2.7.10.1]
* TEK (122475108): angiopoietin-1 receptor isoform X1 [K05121; EC 2.7.10.1]
* EPHA2 (122479981): ephrin type-A receptor 2 [K05103; EC 2.7.10.1]
* RET (122493003): proto-oncogene tyrosine-protein kinase receptor Ret [K05126; EC 2.7.10.1]
* GRB2 (122485897): growth factor receptor-bound protein 2 [K04364]
* SOS2 (122469065): son of sevenless homolog 2 isoform X1 [K03099]
* SOS1 (122497238): son of sevenless homolog 1 isoform X1 [K03099]
* HRAS (122484176): GTPase HRas isoform X1 [K02833]
* KRAS (122473961): GTPase KRas [K07827]
* NRAS (122480981): GTPase NRas [K07828]
* RRAS (122493859): ras-related protein R-Ras [K07829]
* RRAS2 (122483585): ras-related protein R-Ras2 isoform X1 [K07830]
* MRAS (122491939): ras-related protein M-Ras isoform X1 [K07831]
* ARAF (122477714): serine/threonine-protein kinase A-Raf [K08845; EC 2.7.11.1]
* BRAF (122488405): serine/threonine-protein kinase B-raf isoform X1 [K04365; EC 2.7.11.1]
* RAF1 (122487521): LOW QUALITY PROTEIN: RAF proto-oncogene serine/threonine-protein kinase [K04366; EC 2.7.11.1]
* MAP2K1 (122468485): dual specificity mitogen-activated protein kinase kinase 1 isoform X1 [K04368; EC 2.7.12.2]
* MAP2K2 (122486708): dual specificity mitogen-activated protein kinase kinase 2 isoform X1 [K04369; EC 2.7.12.2]
* 122467306: LOW QUALITY PROTEIN: ragulator complex protein LAMTOR3-like [K04370]
* LAMTOR3 (122478209): ragulator complex protein LAMTOR3 [K04370]
* 122473842: LOW QUALITY PROTEIN: ragulator complex protein LAMTOR3-like [K04370]
* MAPK1 (122470517): mitogen-activated protein kinase 1 [K04371; EC 2.7.11.24]
* MAPK3 (122471493): mitogen-activated protein kinase 3 isoform X1 [K04371; EC 2.7.11.24]
* MKNK1 (122480454): MAP kinase-interacting serine/threonine-protein kinase 1 isoform X1 [K04372; EC 2.7.11.1]
* MKNK2 (122486633): MAP kinase-interacting serine/threonine-protein kinase 2 isoform X1 [K04372; EC 2.7.11.1]
* RPS6KA1 (122480127): ribosomal protein S6 kinase alpha-1 isoform X1 [K04373; EC 2.7.11.1]
* RPS6KA2 (122490178): ribosomal protein S6 kinase alpha-2 [K04373; EC 2.7.11.1]
* RPS6KA3 (122477554): ribosomal protein S6 kinase alpha-3 isoform X1 [K04373; EC 2.7.11.1]
* RPS6KA6 (122476758): ribosomal protein S6 kinase alpha-6 [K04373; EC 2.7.11.1]
* ATF4 (122472782): cyclic AMP-dependent transcription factor ATF-4 [K04374]
* ELK1 (122477978): ETS domain-containing protein Elk-1 [K04375]
* ELK4 (122476504): ETS domain-containing protein Elk-4 [K04376]
* MYC (122495809): myc proto-oncogene protein [K04377]
* SRF (122489541): serum response factor [K04378]
* FOS (122469346): proto-oncogene c-Fos [K04379]
* MAPT (122485735): microtubule-associated protein tau isoform X1 [K04380]
* STMN1 (122480105): stathmin [K04381]
* PLA2G4F (122467661): cytosolic phospholipase A2 zeta [K16342; EC 3.1.1.4]
* PLA2G4D (122468029): cytosolic phospholipase A2 delta [K16342; EC 3.1.1.4]
* PLA2G4E (122467662): cytosolic phospholipase A2 epsilon isoform X1 [K16342; EC 3.1.1.4]
* 122468734: cytosolic phospholipase A2 beta isoform X1 [K16342; EC 3.1.1.4]
* PLA2G4A (122476393): cytosolic phospholipase A2 isoform X1 [K16342; EC 3.1.1.4]
* TNF (122478253): tumor necrosis factor [K03156]
* IL1A (122497170): interleukin-1 alpha [K04383]
* IL1B (122497169): interleukin-1 beta [K04519]
* TGFB1 (122494005): transforming growth factor beta-1 proprotein isoform X1 [K13375]
* TGFB2 (122476025): transforming growth factor beta-2 proprotein isoform X1 [K13376]
* TGFB3 (122469354): transforming growth factor beta-3 proprotein isoform X1 [K13377]
* TNFRSF1A (122473857): tumor necrosis factor receptor superfamily member 1A [K03158]
* IL1R1 (122496688): interleukin-1 receptor type 1 isoform X1 [K04386]
* IL1RAP (122491608): interleukin-1 receptor accessory protein isoform X1 [K04723]
* TGFBR1 (122475250): TGF-beta receptor type-1 isoform X1 [K04674; EC 2.7.11.30]
* TGFBR2 (122492079): TGF-beta receptor type-2 isoform X1 [K04388; EC 2.7.11.30]
* FASLG (122476073): tumor necrosis factor ligand superfamily member 6 [K04389]
* FAS (122492668): tumor necrosis factor receptor superfamily member 6 isoform X1 [K04390]
* CD14 (122488155): monocyte differentiation antigen CD14 [K04391]
* RAC1 (122471262): ras-related C3 botulinum toxin substrate 1 isoform X1 [K04392]
* 122474541: LOW QUALITY PROTEIN: ras-related C3 botulinum toxin substrate 1-like [K04392]
* RAC2 (122472709): ras-related C3 botulinum toxin substrate 2 isoform X1 [K07860]
* RAC3 (122485969): ras-related C3 botulinum toxin substrate 3 isoform X1 [K07861]
* CDC42 (122480065): cell division control protein 42 homolog isoform X1 [K04393]
* 122480120: LOW QUALITY PROTEIN: cell division control protein 42 homolog [K04393]
* TRADD (122494374): tumor necrosis factor receptor type 1-associated DEATH domain protein [K03171]
* CASP3 (122470647): caspase-3 isoform X1 [K02187; EC 3.4.22.56]
* TRAF2 (122474992): TNF receptor-associated factor 2 isoform X1 [K03173; EC 2.3.2.27]
* DAXX (122489403): death domain-associated protein 6 [K02308]
* MYD88 (122492160): myeloid differentiation primary response protein MyD88 [K04729]
* IRAK1 (122477987): interleukin-1 receptor-associated kinase 1 isoform X1 [K04730; EC 2.7.11.1]
* IRAK4 (122473209): interleukin-1 receptor-associated kinase 4 isoform X1 [K04733; EC 2.7.11.1]
* TRAF6 (122483712): TNF receptor-associated factor 6 [K03175; EC 2.3.2.27]
* GADD45A (122480620): growth arrest and DNA damage-inducible protein GADD45 alpha [K04402]
* GADD45B (122486654): growth arrest and DNA damage-inducible protein GADD45 beta [K04402]
* GADD45G (122474523): growth arrest and DNA damage-inducible protein GADD45 gamma [K04402]
* TAB1 (122472775): TGF-beta-activated kinase 1 and MAP3K7-binding protein 1 isoform X1 [K04403]
* TAB2 (122490077): TGF-beta-activated kinase 1 and MAP3K7-binding protein 2 [K04404]
* ECSIT (122486904): evolutionarily conserved signaling intermediate in Toll pathway, mitochondrial [K04405]
* MAP4K3 (122497236): mitogen-activated protein kinase kinase kinase kinase 3 isoform X1 [K04406; EC 2.7.11.1]
* MAP4K4 (122496692): mitogen-activated protein kinase kinase kinase kinase 4 isoform X1 [K04407; EC 2.7.11.1]
* MAP4K1 (122494097): mitogen-activated protein kinase kinase kinase kinase 1 isoform X1 [K04408; EC 2.7.11.1]
* PAK1 (122483301): serine/threonine-protein kinase PAK 1 [K04409; EC 2.7.11.1]
* PAK2 (122491570): serine/threonine-protein kinase PAK 2 [K04410; EC 2.7.11.1]
* STK4 (122496222): serine/threonine-protein kinase 4 [K04411]
* STK3 (122495651): serine/threonine-protein kinase 3 [K04412]
* MAP4K2 (122483976): mitogen-activated protein kinase kinase kinase kinase 2 [K04414; EC 2.7.11.1]
* MAP3K8 (122473980): mitogen-activated protein kinase kinase kinase 8 [K04415; EC 2.7.11.25]
* MAP3K1 (122489134): mitogen-activated protein kinase kinase kinase 1 isoform X1 [K04416; EC 2.7.11.25]
* MAP3K11 (122484467): mitogen-activated protein kinase kinase kinase 11 [K04419; EC 2.7.11.25]
* MAP3K2 (122481226): mitogen-activated protein kinase kinase kinase 2 [K04420; EC 2.7.11.25]
* MAP3K3 (122485762): mitogen-activated protein kinase kinase kinase 3 [K04421; EC 2.7.11.25]
* MAP3K9 (122469274): mitogen-activated protein kinase kinase kinase 9 isoform X1 [K04417; EC 2.7.11.25]
* MAP3K10 (122494287): mitogen-activated protein kinase kinase kinase 10 [K04418; EC 2.7.11.25]
* MAP3K21 (122492733): mitogen-activated protein kinase kinase kinase 21 isoform X1 [K17534; EC 2.7.11.25]
* MAP3K12 (122473479): mitogen-activated protein kinase kinase kinase 12 [K04423; EC 2.7.11.25]
* MAP3K13 (122491644): mitogen-activated protein kinase kinase kinase 13 isoform X1 [K04422; EC 2.7.11.25]
* MAP3K20 (122481465): mitogen-activated protein kinase kinase kinase 20 isoform X1 [K04424; EC 2.7.11.25]
* MAP3K6 (122480150): mitogen-activated protein kinase kinase kinase 6 isoform X1 [K04425; EC 2.7.11.25]
* MAP3K5 (122490389): mitogen-activated protein kinase kinase kinase 5 isoform X1 [K04426; EC 2.7.11.25]
* MAP3K7 (122489770): mitogen-activated protein kinase kinase kinase 7 isoform X1 [K04427; EC 2.7.11.25]
* MAP3K4 (122490157): mitogen-activated protein kinase kinase kinase 4 isoform X1 [K04428; EC 2.7.11.25]
* TAOK1 (122486085): serine/threonine-protein kinase TAO1 isoform X1 [K04429; EC 2.7.11.1]
* TAOK3 (122470283): serine/threonine-protein kinase TAO3 isoform X1 [K04429; EC 2.7.11.1]
* TAOK2 (122471481): serine/threonine-protein kinase TAO2 isoform X1 [K04429; EC 2.7.11.1]
* MAP2K4 (122484971): dual specificity mitogen-activated protein kinase kinase 4 [K04430; EC 2.7.12.2]
* MAP2K7 (122488616): dual specificity mitogen-activated protein kinase kinase 7 isoform X1 [K04431; EC 2.7.12.2]
* MAP2K3 (122485071): dual specificity mitogen-activated protein kinase kinase 3 [K04432; EC 2.7.12.2]
* MAP2K6 (122485830): dual specificity mitogen-activated protein kinase kinase 6 isoform X1 [K04433; EC 2.7.12.2]
* MAPK8IP1 (122483747): C-Jun-amino-terminal kinase-interacting protein 1 isoform X1 [K04434]
* MAPK8IP2 (122473008): C-Jun-amino-terminal kinase-interacting protein 2 [K04435]
* MAPK8IP3 (122471844): C-Jun-amino-terminal kinase-interacting protein 3 isoform X1 [K04436]
* FLNA (122476821): filamin-A isoform X1 [K04437]
* CRK (122485124): adapter molecule crk isoform X1 [K04438]
* CRKL (122470502): crk-like protein [K04438]
* ARRB1 (122483332): beta-arrestin-1 isoform X1 [K04439]
* ARRB2 (122484836): beta-arrestin-2 isoform X1 [K04439]
* MAPK9 (122485896): mitogen-activated protein kinase 9 isoform X1 [K04440; EC 2.7.11.24]
* MAPK10 (122478691): mitogen-activated protein kinase 10 isoform X1 [K04440; EC 2.7.11.24]
* MAPK8 (122492960): mitogen-activated protein kinase 8 isoform X1 [K04440; EC 2.7.11.24]
* MAPK14 (122490348): mitogen-activated protein kinase 14 isoform X1 [K04441; EC 2.7.11.24]
* MAPK13 (122490350): mitogen-activated protein kinase 13 isoform X1 [K04441; EC 2.7.11.24]
* MAPK12 (122472987): mitogen-activated protein kinase 12 [K04441; EC 2.7.11.24]
* MAPK11 (122472989): mitogen-activated protein kinase 11 isoform X1 [K04441; EC 2.7.11.24]
* MAPKAPK5 (122470229): MAP kinase-activated protein kinase 5 isoform X1 [K04442; EC 2.7.11.1]
* MAPKAPK2 (122476270): MAP kinase-activated protein kinase 2 isoform X1 [K04443; EC 2.7.11.1]
* MAPKAPK3 (122487271): MAP kinase-activated protein kinase 3 [K04444; EC 2.7.11.1]
* RPS6KA5 (122469441): ribosomal protein S6 kinase alpha-5 isoform X1 [K04445; EC 2.7.11.1]
* RPS6KA4 (122483966): ribosomal protein S6 kinase alpha-4 isoform X1 [K16510; EC 2.7.11.1]
* CDC25B (122496519): M-phase inducer phosphatase 2 isoform X1 [K05866; EC 3.1.3.48]
* NFATC1 (122470886): nuclear factor of activated T-cells, cytoplasmic 1 isoform X1 [K04446]
* NFATC3 (122495133): nuclear factor of activated T-cells, cytoplasmic 3 isoform X1 [K17333]
* JUN (122480569): transcription factor AP-1 [K04448]
* JUND (122487095): transcription factor jun-D [K04449]
* ATF2 (122481480): cyclic AMP-dependent transcription factor ATF-2 isoform X1 [K04450]
* TP53 (122484900): cellular tumor antigen p53 isoform X1 [K04451]
* DDIT3 (122473818): DNA damage-inducible transcript 3 protein [K04452]
* MAX (122469223): LOW QUALITY PROTEIN: protein max [K04453]
* MEF2C (122490917): myocyte-specific enhancer factor 2C isoform X1 [K04454]
* HSPB1 (122471344): heat shock protein beta-1 [K04455]
* AKT1 (122469592): RAC-alpha serine/threonine-protein kinase isoform X1 [K04456; EC 2.7.11.1]
* AKT2 (122494042): RAC-beta serine/threonine-protein kinase isoform X1 [K04456; EC 2.7.11.1]
* AKT3 (122476061): RAC-gamma serine/threonine-protein kinase isoform X1 [K04456; EC 2.7.11.1]
* PPM1A (122469173): protein phosphatase 1A isoform X1 [K04457; EC 3.1.3.16]
* PTPRR (122474051): receptor-type tyrosine-protein phosphatase R isoform X1 [K04458; EC 3.1.3.48]
* PTPN5 (122483606): tyrosine-protein phosphatase non-receptor type 5 isoform X1 [K18018; EC 3.1.3.48]
* PTPN7 (122476615): LOW QUALITY PROTEIN: tyrosine-protein phosphatase non-receptor type 7 [K18019; EC 3.1.3.48]
* DUSP1 (122492214): dual specificity protein phosphatase 1 [K21278; EC 3.1.3.16, 3.1.3.48]
* DUSP8 (122484144): dual specificity protein phosphatase 8 isoform X1 [K04459; EC 3.1.3.16, 3.1.3.48]
* DUSP4 (122471707): LOW QUALITY PROTEIN: dual specificity protein phosphatase 4 [K04459; EC 3.1.3.16, 3.1.3.48]
* DUSP7 (122487294): dual specificity protein phosphatase 7 [K04459; EC 3.1.3.16, 3.1.3.48]
* DUSP5 (122493237): LOW QUALITY PROTEIN: dual specificity protein phosphatase 5 [K04459; EC 3.1.3.16, 3.1.3.48]
* DUSP16 (122473114): dual specificity protein phosphatase 16 [K04459; EC 3.1.3.16, 3.1.3.48]
* DUSP2 (122497213): dual specificity protein phosphatase 2 [K04459; EC 3.1.3.16, 3.1.3.48]
* DUSP6 (122472452): dual specificity protein phosphatase 6 [K21946; EC 3.1.3.16, 3.1.3.48]
* DUSP9 (122477242): dual specificity protein phosphatase 9 [K18498; EC 3.1.3.16, 3.1.3.48]
* DUSP10 (122476484): dual specificity protein phosphatase 10 [K20216; EC 3.1.3.16, 3.1.3.48]
* DUSP3 (122485656): dual specificity protein phosphatase 3 [K17614; EC 3.1.3.16, 3.1.3.48]
* PPP5C (122494920): serine/threonine-protein phosphatase 5 [K04460; EC 3.1.3.16]
* PPM1B (122496784): protein phosphatase 1B isoform X1 [K04461; EC 3.1.3.16]
* HSPA8 (122483090): heat shock cognate 71 kDa protein isoform X1 [K03283]
* 122478300: heat shock 70 kDa protein 1-like [K03283]
* 122478299: heat shock 70 kDa protein 1 [K03283]
* 122476339: LOW QUALITY PROTEIN: heat shock cognate 71 kDa protein-like [K03283]
* MECOM (122491755): histone-lysine N-methyltransferase MECOM isoform X1 [K04462; EC 2.1.1.367]
* MAP2K5 (122468470): dual specificity mitogen-activated protein kinase kinase 5 isoform X1 [K04463; EC 2.7.12.2]
* MAPK7 (122485025): mitogen-activated protein kinase 7 [K04464; EC 2.7.11.24]
* NR4A1 (122473418): nuclear receptor subfamily 4 group A member 1 [K04465]
* MAP3K14 (122485712): mitogen-activated protein kinase kinase kinase 14 [K04466; EC 2.7.11.25]
* CHUK (122493134): inhibitor of nuclear factor kappa-B kinase subunit alpha isoform X1 [K04467; EC 2.7.11.10]
* IKBKB (122472994): inhibitor of nuclear factor kappa-B kinase subunit beta isoform X1 [K07209; EC 2.7.11.10]
* IKBKG (122477442): NF-kappa-B essential modulator isoform X1 [K07210]
* NLK (122485181): serine/threonine-protein kinase NLK isoform X1 [K04468; EC 2.7.11.24]
* NFKB1 (122478010): nuclear factor NF-kappa-B p105 subunit isoform X1 [K02580]
* NFKB2 (122493183): nuclear factor NF-kappa-B p100 subunit isoform X1 [K04469]
* RELA (122484468): transcription factor p65 [K04735]
* RELB (122493902): transcription factor RelB isoform X1 [K09253]

Compounds on the reference map, across all species:
Calcium cation; Diacylglycerol; Lipopolysaccharide; 3',5'-Cyclic AMP; D-myo-Inositol 1,4,5-trisphosphate

Name of this pathway: MAPK signaling pathway - Prionailurus bengalensis (leopard cat)
KEGG pathway pbg04010
Class: Environmental Information Processing > Signal transduction

The mitogen-activated protein kinase (MAPK) cascade is a highly conserved module that is involved in various cellular functions, including cell proliferation, differentiation and migration. Mammals express at least four distinctly regulated groups of MAPKs, extracellular signal-related kinases (ERK)-1/2, Jun amino-terminal kinases (JNK1/2/3), p38 proteins (p38alpha/beta/gamma/delta) and ERK5, that are activated by specific MAPKKs: MEK1/2 for ERK1/2, MKK3/6 for the p38, MKK4/7 (JNKK1/2) for the JNKs, and MEK5 for ERK5. Each MAPKK, however, can be activated by more than one MAPKKK, increasing the complexity and diversity of MAPK signalling. Presumably each MAPKKK confers responsiveness to distinct stimuli. For example, activation of ERK1/2 by growth factors depends on the MAPKKK c-Raf, but other MAPKKKs may activate ERK1/2 in response to pro-inflammatory stimuli.

Related pathways:
* Phosphatidylinositol signaling system; Cell cycle; p53 signaling pathway; Apoptosis; Wnt signaling pathway; TNF signaling pathway
